Organism: Populus trichocarpa
Source: PlantGSEA

Genes (1):
Potri.006G091000

Gene set: KEGG_URACIL_PHOSPHORIBOSYLTRANSFERASE
uracil phosphoribosyltransferase
